Lipid metabolism > glycerolipid biosynthesis > phosphatidate > diacylglycerol kinase
Tarenaya hassleriana, MapMan bin assignment (PLAZA 5.0)

Identifier: 5.2.1.4
Parent bin: Lipid metabolism > glycerolipid biosynthesis > phosphatidate

Genes assigned to this bin (6):
THA.LOC104819407, THA.LOC104814488, THA.LOC104818412, THA.LOC104819982, THA.LOC104803510, THA.LOC104813532
